Organism: Atlantibacter hermannii NBRC 105704. Proteins placed by automatic annotation (unreviewed entries).

Sub-pathway: UDP-N-acetyl-alpha-D-glucosamine from N-acetyl-alpha-D-glucosamine 1-phosphate
Step 1 of 1: UDP-N-acetylglucosamine diphosphorylase (EC 2.7.7.23); glucosamine-1-phosphate N-acetyltransferase (EC 2.3.1.157). Genes: glmU (EH105704_04_02110, H5V1W0)
  N-acetyl-alpha-D-glucosamine 1-phosphate + UTP + H(+) = UDP-N-acetyl-alpha-D-glucosamine + diphosphate [RHEA:13509]
  alpha-D-glucosamine 1-phosphate + acetyl-CoA = N-acetyl-alpha-D-glucosamine 1-phosphate + CoA + H(+) [RHEA:13725]

Pathway: UDP-N-acetyl-alpha-D-glucosamine biosynthesis (nucleotide-sugar biosynthesis) in Atlantibacter hermannii NBRC 105704.
